Lipopolysaccharide biosynthesis in Aquitalea magnusonii

Class: Bacterial outer membrane biogenesis. Proteins placed by automatic annotation (unreviewed entries).

Member: 3-deoxy-8-phosphooctulonate synthase (EC 2.5.1.55). Genes: kdsA (DFR38_12063, A0A318JF24), kdsA (DLM_2908, A0A3G9GIK6)
  D-arabinose 5-phosphate + phosphoenolpyruvate + H2O = 3-deoxy-alpha-D-manno-2-octulosonate-8-phosphate + phosphate [RHEA:14053]
